DTTP biosynthesis in Nothobranchius furzeri

Class: Pyrimidine metabolism. Proteins placed by automatic annotation (unreviewed entries).

Member: thymidylate synthase (EC 2.1.1.45). Genes: TYMS (A0A8C6KZC1)
  dUMP + (6R)-5,10-methylene-5,6,7,8-tetrahydrofolate = 7,8-dihydrofolate + dTMP [RHEA:12104]
